MapMan bin: Enzyme classification > EC_1 oxidoreductases > EC_1.13 oxidoreductase acting on single donor with incorporation of molecular oxygen (oxygenase)
Species: Arabidopsis thaliana
Database: MapMan bin assignment (PLAZA 5.0)
Identifier: 50.1.12
Parent bin: Enzyme classification > EC_1 oxidoreductases

Genes assigned to this bin (2):
- LOX1 (lipoxygenase 1)
- LOX5 (PLAT/LH2 domain-containing lipoxygenase family protein)
